Regulon: Glyma.05G017800 targets
Species: Glycine max
Database: PlantRegMap
Method: promoter motif matches that lie in conserved elements or pass the FunTFBS conservation filter

Targets with a functional binding site (FunTFBS) (475):
Glyma.01G014700, Glyma.01G015500, Glyma.01G060300, Glyma.01G087700, Glyma.01G105300, Glyma.01G116700, Glyma.01G143500, Glyma.01G148400, Glyma.01G153300, Glyma.01G169000, Glyma.01G171200, Glyma.01G182600, Glyma.01G182700, Glyma.01G187600, Glyma.01G199000, Glyma.01G205400, Glyma.01G206600, Glyma.01G210700, Glyma.01G228700, Glyma.01G233300, Glyma.01G234300, Glyma.01G234700, Glyma.01G234800, Glyma.01G234900, Glyma.02G001800,
Glyma.02G009100, Glyma.02G034200, Glyma.02G044000, Glyma.02G056600, Glyma.02G059800, Glyma.02G067600, Glyma.02G070000, Glyma.02G078600, Glyma.02G094800, Glyma.02G103100, Glyma.02G103800, Glyma.02G149600, Glyma.02G153800, Glyma.02G164300, Glyma.02G171900, Glyma.02G173900, Glyma.02G214300, Glyma.02G225300, Glyma.02G244600, Glyma.02G245700, Glyma.02G250200, Glyma.02G261700, Glyma.02G267800, Glyma.02G287600, Glyma.02G287900,
Glyma.02G296000, Glyma.02G301500, Glyma.02G303800, Glyma.02G304500, Glyma.03G000900, Glyma.03G003500, Glyma.03G006600, Glyma.03G017100, Glyma.03G017200, Glyma.03G025600, Glyma.03G029300, Glyma.03G059600, Glyma.03G066600, Glyma.03G078800, Glyma.03G158700, Glyma.03G162700, Glyma.03G181300, Glyma.03G185900, Glyma.03G189200, Glyma.03G196900, Glyma.03G212400, Glyma.03G226900, Glyma.03G227900, Glyma.03G234800, Glyma.03G255000,
Glyma.04G005300, Glyma.04G016900, Glyma.04G020600, Glyma.04G024000, Glyma.04G029100, Glyma.04G042000, Glyma.04G057100, Glyma.04G064200, Glyma.04G067900, Glyma.04G072700, Glyma.04G081400, Glyma.04G103900, Glyma.04G106300, Glyma.04G109800, Glyma.04G111300, Glyma.04G141400, Glyma.04G164300, Glyma.04G172300, Glyma.04G183300, Glyma.04G190200, Glyma.04G197600, Glyma.04G202900, Glyma.04G210700, Glyma.04G240600, Glyma.04G249400,
Glyma.04G249600, Glyma.05G000300, Glyma.05G030000, Glyma.05G042700, Glyma.05G043500, Glyma.05G049300, Glyma.05G050400, Glyma.05G053900, Glyma.05G063600, Glyma.05G064300, Glyma.05G064500, Glyma.05G074200, Glyma.05G085500, Glyma.05G110000, Glyma.05G118300, Glyma.05G123300, Glyma.05G133400, Glyma.05G137000, Glyma.05G144800, Glyma.05G166600, Glyma.05G171600, Glyma.05G183100, Glyma.05G184400, Glyma.05G202600, Glyma.05G214400,
Glyma.06G005100, Glyma.06G018700, Glyma.06G021200, Glyma.06G027900, Glyma.06G042900, Glyma.06G045400, Glyma.06G047900, Glyma.06G059600, Glyma.06G059700, Glyma.06G065400, Glyma.06G069600, Glyma.06G078400, Glyma.06G083000, Glyma.06G083100, Glyma.06G105000, Glyma.06G125100, Glyma.06G125900, Glyma.06G131200, Glyma.06G138100, Glyma.06G155300, Glyma.06G157400, Glyma.06G167900, Glyma.06G199000, Glyma.06G201200, Glyma.06G223800,
Glyma.06G237400, Glyma.06G262200, Glyma.06G275600, Glyma.06G305300, Glyma.07G021300, Glyma.07G025600, Glyma.07G027400, Glyma.07G029500, Glyma.07G032400, Glyma.07G049900, Glyma.07G057200, Glyma.07G058800, Glyma.07G078300, Glyma.07G089400, Glyma.07G113600, Glyma.07G120300, Glyma.07G190100, Glyma.07G193900, Glyma.07G215200, Glyma.07G237200, Glyma.07G248800, Glyma.08G009900, Glyma.08G028800, Glyma.08G043600, Glyma.08G073300,
Glyma.08G078300, Glyma.08G087900, Glyma.08G099700, Glyma.08G101200, Glyma.08G142300, Glyma.08G143500, Glyma.08G148100, Glyma.08G154000, Glyma.08G166500, Glyma.08G170400, Glyma.08G173700, Glyma.08G179400, Glyma.08G201700, Glyma.08G207400, Glyma.08G210100, Glyma.08G214500, Glyma.08G215300, Glyma.08G220500, Glyma.08G239400, Glyma.08G247300, Glyma.08G249900, Glyma.08G253000, Glyma.08G265900, Glyma.08G283700, Glyma.08G308600,
Glyma.08G309500, Glyma.08G335900, Glyma.08G359500, Glyma.09G004100, Glyma.09G012400, Glyma.09G012600, Glyma.09G015800, Glyma.09G015900, Glyma.09G031600, Glyma.09G039000, Glyma.09G065200, Glyma.09G099000, Glyma.09G110100, Glyma.09G134800, Glyma.09G136000, Glyma.09G168300, Glyma.09G185500, Glyma.09G207400, Glyma.09G210800, Glyma.09G211400, Glyma.09G218600, Glyma.09G224300, Glyma.09G242900, Glyma.09G252900, Glyma.09G258400,
Glyma.10G009800, Glyma.10G020300, Glyma.10G020500, Glyma.10G021600, Glyma.10G023300, Glyma.10G023900, Glyma.10G024800, Glyma.10G064400, Glyma.10G091800, Glyma.10G102400, Glyma.10G120100, Glyma.10G120400, Glyma.10G125000, Glyma.10G126600, Glyma.10G144300, Glyma.10G149000, Glyma.10G151000, Glyma.10G157700, Glyma.10G164100, Glyma.10G172700, Glyma.10G188500, Glyma.10G214900, Glyma.10G222200, Glyma.10G235100, Glyma.10G236200,
Glyma.10G237900, Glyma.10G248000, Glyma.10G275400, Glyma.10G294900, Glyma.11G004400, Glyma.11G004500, Glyma.11G033600, Glyma.11G039900, Glyma.11G042800, Glyma.11G058700, Glyma.11G060900, Glyma.11G061000, Glyma.11G065000, Glyma.11G087700, Glyma.11G154700, Glyma.11G181000, Glyma.11G181500, Glyma.11G188800, Glyma.11G223000, Glyma.11G233500, Glyma.11G235500, Glyma.11G243400, Glyma.12G037100, Glyma.12G073200, Glyma.12G091600,
Glyma.12G097200, Glyma.12G099200, Glyma.12G129800, Glyma.12G130000, Glyma.12G135000, Glyma.12G135100, Glyma.12G139700, Glyma.12G141400, Glyma.12G177500, Glyma.12G179300, Glyma.12G180800, Glyma.12G215200, Glyma.12G216300, Glyma.12G218000, Glyma.12G220600, Glyma.12G221500, Glyma.12G235800, Glyma.13G016300, Glyma.13G024300, Glyma.13G046200, Glyma.13G049400, Glyma.13G078400, Glyma.13G081400, Glyma.13G088100, Glyma.13G091300,
Glyma.13G093800, Glyma.13G103000, Glyma.13G105900, Glyma.13G106800, Glyma.13G135900, Glyma.13G137900, Glyma.13G141700, Glyma.13G160400, Glyma.13G161500, Glyma.13G175500, Glyma.13G182700, Glyma.13G185800, Glyma.13G199300, Glyma.13G202600, Glyma.13G237700, Glyma.13G247000, Glyma.13G272300, Glyma.13G280000, Glyma.13G281000, Glyma.13G286400, Glyma.13G287100, Glyma.13G290200, Glyma.13G311000, Glyma.13G318500, Glyma.13G321300,
Glyma.13G323200, Glyma.13G325800, Glyma.13G339800, Glyma.13G358700, Glyma.13G363300, Glyma.14G010000, Glyma.14G012700, Glyma.14G056200, Glyma.14G059100, Glyma.14G065500, Glyma.14G093200, Glyma.14G113400, Glyma.14G116400, Glyma.14G143000, Glyma.14G163700, Glyma.14G171500, Glyma.14G181800, Glyma.14G192100, Glyma.14G195000, Glyma.14G214500, Glyma.15G015300, Glyma.15G025500, Glyma.15G034600, Glyma.15G037300, Glyma.15G041200,
Glyma.15G051500, Glyma.15G053000, Glyma.15G080700, Glyma.15G098100, Glyma.15G107300, Glyma.15G117000, Glyma.15G117200, Glyma.15G136700, Glyma.15G144100, Glyma.15G169300, Glyma.15G181900, Glyma.15G219200, Glyma.15G237600, Glyma.15G248200, Glyma.15G256500, Glyma.15G262100, Glyma.15G273600, Glyma.16G005200, Glyma.16G010000, Glyma.16G020500, Glyma.16G021400, Glyma.16G029000, Glyma.16G068700, Glyma.16G075400, Glyma.16G085600,
Glyma.16G090500, Glyma.16G095900, Glyma.16G107900, Glyma.16G108500, Glyma.16G111300, Glyma.16G181500, Glyma.17G025500, Glyma.17G036500, Glyma.17G041600, Glyma.17G056400, Glyma.17G066600, Glyma.17G074500, Glyma.17G082200, Glyma.17G090900, Glyma.17G094300, Glyma.17G096700, Glyma.17G098100, Glyma.17G115700, Glyma.17G131200, Glyma.17G134300, Glyma.17G136300, Glyma.17G143400, Glyma.17G143600, Glyma.17G146100, Glyma.17G157000,
Glyma.17G157100, Glyma.17G163800, Glyma.17G165300, Glyma.17G169300, Glyma.17G173000, Glyma.17G201600, Glyma.17G211300, Glyma.17G236000, Glyma.17G238700, Glyma.17G249400, Glyma.17G254900, Glyma.17G255000, Glyma.18G002200, Glyma.18G006900, Glyma.18G043700, Glyma.18G071000, Glyma.18G076100, Glyma.18G096400, Glyma.18G098900, Glyma.18G106800, Glyma.18G108700, Glyma.18G129900, Glyma.18G135000, Glyma.18G142500, Glyma.18G146700,
Glyma.18G165200, Glyma.18G186000, Glyma.18G210100, Glyma.18G219600, Glyma.18G234300, Glyma.18G267200, Glyma.18G272200, Glyma.18G275600, Glyma.18G279500, Glyma.18G286600, Glyma.19G000200, Glyma.19G014900, Glyma.19G015300, Glyma.19G025900, Glyma.19G046600, Glyma.19G046800, Glyma.19G076500, Glyma.19G105100, Glyma.19G110900, Glyma.19G113600, Glyma.19G148700, Glyma.19G169700, Glyma.19G169800, Glyma.19G175100, Glyma.19G193400,
Glyma.19G200000, Glyma.19G209500, Glyma.19G223800, Glyma.19G232400, Glyma.19G260400, Glyma.20G051600, Glyma.20G065400, Glyma.20G077300, Glyma.20G123700, Glyma.20G146100, Glyma.20G159200, Glyma.20G162500, Glyma.20G169200, Glyma.20G170200, Glyma.20G179900, Glyma.20G180800, Glyma.20G186800, Glyma.20G196600, Glyma.20G203500, Glyma.20G216100, Glyma.20G226500, Glyma.20G237200, Glyma.20G239100, Glyma.U034200, Glyma.U038600

Targets with a motif in a conserved element (573):
Glyma.01G010300, Glyma.01G045100, Glyma.01G067800, Glyma.01G070100, Glyma.01G073000, Glyma.01G084900, Glyma.01G085400, Glyma.01G092300, Glyma.01G116800, Glyma.01G141900, Glyma.01G150700, Glyma.01G159500, Glyma.01G163500, Glyma.01G168200, Glyma.01G180900, Glyma.01G207600, Glyma.01G208400, Glyma.01G212800, Glyma.01G215800, Glyma.02G036500, Glyma.02G039700, Glyma.02G049200, Glyma.02G051200, Glyma.02G058800, Glyma.02G072900,
Glyma.02G094400, Glyma.02G125600, Glyma.02G131300, Glyma.02G131800, Glyma.02G142600, Glyma.02G145300, Glyma.02G150200, Glyma.02G150700, Glyma.02G159400, Glyma.02G166400, Glyma.02G203200, Glyma.02G216600, Glyma.02G222700, Glyma.02G241000, Glyma.02G251200, Glyma.02G255200, Glyma.02G260800, Glyma.02G266300, Glyma.02G267500, Glyma.02G274300, Glyma.02G296600, Glyma.02G306000, Glyma.02G306200, Glyma.02G309400, Glyma.03G001700,
Glyma.03G008200, Glyma.03G018800, Glyma.03G083000, Glyma.03G084300, Glyma.03G105800, Glyma.03G111700, Glyma.03G173100, Glyma.03G181100, Glyma.03G193300, Glyma.03G195800, Glyma.03G216700, Glyma.03G224400, Glyma.03G227500, Glyma.03G243800, Glyma.04G022200, Glyma.04G022800, Glyma.04G023600, Glyma.04G025200, Glyma.04G034400, Glyma.04G052300, Glyma.04G054600, Glyma.04G059000, Glyma.04G074500, Glyma.04G077300, Glyma.04G084500,
Glyma.04G087100, Glyma.04G088900, Glyma.04G092700, Glyma.04G094400, Glyma.04G097100, Glyma.04G107200, Glyma.04G124300, Glyma.04G127500, Glyma.04G142700, Glyma.04G149500, Glyma.04G149900, Glyma.04G152800, Glyma.04G161600, Glyma.04G162500, Glyma.04G165000, Glyma.04G166200, Glyma.04G168700, Glyma.04G170600, Glyma.04G183400, Glyma.04G208300, Glyma.04G228600, Glyma.04G236600, Glyma.04G238000, Glyma.04G243300, Glyma.04G245100,
Glyma.04G246600, Glyma.04G251700, Glyma.05G004300, Glyma.05G027400, Glyma.05G045800, Glyma.05G064400, Glyma.05G070600, Glyma.05G070700, Glyma.05G112100, Glyma.05G127100, Glyma.05G139900, Glyma.05G150200, Glyma.05G175000, Glyma.05G185900, Glyma.05G210900, Glyma.05G220800, Glyma.05G231600, Glyma.05G237500, Glyma.06G001000, Glyma.06G020700, Glyma.06G023600, Glyma.06G046300, Glyma.06G054800, Glyma.06G086100, Glyma.06G088800,
Glyma.06G096200, Glyma.06G116100, Glyma.06G131300, Glyma.06G136400, Glyma.06G150400, Glyma.06G177800, Glyma.06G182800, Glyma.06G193000, Glyma.06G193200, Glyma.06G198100, Glyma.06G204200, Glyma.06G237200, Glyma.06G243500, Glyma.06G264500, Glyma.06G284900, Glyma.06G290200, Glyma.06G309200, Glyma.06G314300, Glyma.06G320600, Glyma.07G005200, Glyma.07G008500, Glyma.07G019700, Glyma.07G034500, Glyma.07G048500, Glyma.07G050600,
Glyma.07G064700, Glyma.07G080300, Glyma.07G082100, Glyma.07G083600, Glyma.07G092700, Glyma.07G093700, Glyma.07G108900, Glyma.07G122500, Glyma.07G126800, Glyma.07G127300, Glyma.07G133800, Glyma.07G141500, Glyma.07G143100, Glyma.07G156200, Glyma.07G199800, Glyma.07G210600, Glyma.07G213000, Glyma.07G217400, Glyma.07G217600, Glyma.07G219200, Glyma.07G239700, Glyma.07G270900, Glyma.07G272900, Glyma.08G002700, Glyma.08G006500,
Glyma.08G020500, Glyma.08G020900, Glyma.08G023800, Glyma.08G024600, Glyma.08G031500, Glyma.08G042700, Glyma.08G053800, Glyma.08G062000, Glyma.08G095200, Glyma.08G107100, Glyma.08G140900, Glyma.08G144000, Glyma.08G173100, Glyma.08G180900, Glyma.08G205700, Glyma.08G233800, Glyma.08G258700, Glyma.08G259300, Glyma.08G279800, Glyma.08G282100, Glyma.08G284600, Glyma.08G289300, Glyma.08G290800, Glyma.08G297400, Glyma.08G298800,
Glyma.08G302800, Glyma.08G320400, Glyma.08G324400, Glyma.08G328000, Glyma.08G329300, Glyma.09G005500, Glyma.09G021400, Glyma.09G033500, Glyma.09G049000, Glyma.09G066200, Glyma.09G068000, Glyma.09G079600, Glyma.09G086500, Glyma.09G091400, Glyma.09G109700, Glyma.09G115100, Glyma.09G123600, Glyma.09G161700, Glyma.09G169500, Glyma.09G183500, Glyma.09G189600, Glyma.09G200000, Glyma.09G212100, Glyma.09G218900, Glyma.09G231400,
Glyma.09G232100, Glyma.09G241800, Glyma.09G252600, Glyma.09G272800, Glyma.09G275800, Glyma.10G014700, Glyma.10G015400, Glyma.10G021500, Glyma.10G023100, Glyma.10G027000, Glyma.10G029200, Glyma.10G036600, Glyma.10G053800, Glyma.10G057800, Glyma.10G073700, Glyma.10G082000, Glyma.10G087200, Glyma.10G096200, Glyma.10G115100, Glyma.10G117900, Glyma.10G123900, Glyma.10G126900, Glyma.10G177200, Glyma.10G187000, Glyma.10G196500,
Glyma.10G199600, Glyma.10G203800, Glyma.10G240700, Glyma.10G245000, Glyma.10G248100, Glyma.10G261000, Glyma.10G261100, Glyma.10G264900, Glyma.10G274000, Glyma.11G026600, Glyma.11G029000, Glyma.11G044000, Glyma.11G053300, Glyma.11G054600, Glyma.11G057100, Glyma.11G075100, Glyma.11G093200, Glyma.11G107300, Glyma.11G139000, Glyma.11G141400, Glyma.11G142000, Glyma.11G142200, Glyma.11G175300, Glyma.11G212900, Glyma.11G224800,
Glyma.11G245800, Glyma.11G252800, Glyma.12G001600, Glyma.12G004400, Glyma.12G004500, Glyma.12G005200, Glyma.12G032400, Glyma.12G046200, Glyma.12G054900, Glyma.12G063400, Glyma.12G114300, Glyma.12G116800, Glyma.12G121000, Glyma.12G135300, Glyma.12G163300, Glyma.12G174800, Glyma.12G203400, Glyma.12G204300, Glyma.12G208400, Glyma.12G212500, Glyma.12G215300, Glyma.12G221400, Glyma.12G225900, Glyma.13G010100, Glyma.13G011300,
Glyma.13G012000, Glyma.13G013200, Glyma.13G013300, Glyma.13G013400, Glyma.13G014000, Glyma.13G014300, Glyma.13G014400, Glyma.13G014800, Glyma.13G014900, Glyma.13G015100, Glyma.13G015200, Glyma.13G015300, Glyma.13G015400, Glyma.13G015800, Glyma.13G015900, Glyma.13G016000, Glyma.13G016200, Glyma.13G016500, Glyma.13G016600, Glyma.13G016800, Glyma.13G016900, Glyma.13G017000, Glyma.13G017100, Glyma.13G017200, Glyma.13G017400,
Glyma.13G017500, Glyma.13G017600, Glyma.13G017700, Glyma.13G017800, Glyma.13G017900, Glyma.13G018000, Glyma.13G018200, Glyma.13G018300, Glyma.13G018400, Glyma.13G018500, Glyma.13G018600, Glyma.13G018800, Glyma.13G018900, Glyma.13G019000, Glyma.13G019100, Glyma.13G019200, Glyma.13G019300, Glyma.13G019500, Glyma.13G019600, Glyma.13G019700, Glyma.13G019800, Glyma.13G020200, Glyma.13G020500, Glyma.13G020600, Glyma.13G020700,
Glyma.13G021000, Glyma.13G021300, Glyma.13G021400, Glyma.13G022200, Glyma.13G022300, Glyma.13G022400, Glyma.13G022600, Glyma.13G022800, Glyma.13G022900, Glyma.13G023000, Glyma.13G023100, Glyma.13G023400, Glyma.13G023500, Glyma.13G024200, Glyma.13G030600, Glyma.13G031500, Glyma.13G040200, Glyma.13G050300, Glyma.13G069900, Glyma.13G075600, Glyma.13G078300, Glyma.13G084100, Glyma.13G094500, Glyma.13G100800, Glyma.13G106000,
Glyma.13G107900, Glyma.13G110900, Glyma.13G114800, Glyma.13G117000, Glyma.13G119400, Glyma.13G122700, Glyma.13G126500, Glyma.13G129600, Glyma.13G140900, Glyma.13G145700, Glyma.13G163500, Glyma.13G189600, Glyma.13G191200, Glyma.13G195300, Glyma.13G195800, Glyma.13G209100, Glyma.13G214600, Glyma.13G219100, Glyma.13G220500, Glyma.13G224900, Glyma.13G228300, Glyma.13G240100, Glyma.13G240300, Glyma.13G255200, Glyma.13G259800,
Glyma.13G292800, Glyma.13G299200, Glyma.13G324800, Glyma.13G328300, Glyma.13G344000, Glyma.13G353100, Glyma.13G371400, Glyma.14G007000, Glyma.14G012100, Glyma.14G049700, Glyma.14G051200, Glyma.14G055200, Glyma.14G086900, Glyma.14G090100, Glyma.14G090700, Glyma.14G091000, Glyma.14G102200, Glyma.14G106200, Glyma.14G106900, Glyma.14G125700, Glyma.14G154200, Glyma.14G162100, Glyma.14G172300, Glyma.14G188600, Glyma.14G210600,
Glyma.14G219900, Glyma.14G222300, Glyma.15G006300, Glyma.15G043600, Glyma.15G045500, Glyma.15G050100, Glyma.15G052800, Glyma.15G074000, Glyma.15G077300, Glyma.15G078600, Glyma.15G084200, Glyma.15G091900, Glyma.15G093100, Glyma.15G099000, Glyma.15G115800, Glyma.15G126900, Glyma.15G127700, Glyma.15G137800, Glyma.15G165900, Glyma.15G172200, Glyma.15G184600, Glyma.15G186500, Glyma.15G212000, Glyma.15G223300, Glyma.15G232200,
Glyma.15G234100, Glyma.15G254400, Glyma.15G261300, Glyma.16G016100, Glyma.16G019400, Glyma.16G026200, Glyma.16G031300, Glyma.16G035100, Glyma.16G090900, Glyma.16G112100, Glyma.16G129600, Glyma.16G139400, Glyma.16G141500, Glyma.16G145300, Glyma.16G147800, Glyma.16G148400, Glyma.16G151500, Glyma.16G161500, Glyma.16G162000, Glyma.16G203500, Glyma.16G217900, Glyma.16G220600, Glyma.17G013700, Glyma.17G040800, Glyma.17G045200,
Glyma.17G048600, Glyma.17G053000, Glyma.17G053500, Glyma.17G084300, Glyma.17G097800, Glyma.17G099100, Glyma.17G121500, Glyma.17G122600, Glyma.17G131900, Glyma.17G132100, Glyma.17G146200, Glyma.17G153300, Glyma.17G153400, Glyma.17G163000, Glyma.17G165500, Glyma.17G169000, Glyma.17G199500, Glyma.17G203300, Glyma.17G209300, Glyma.17G212100, Glyma.17G223100, Glyma.17G240400, Glyma.17G258900, Glyma.18G009700, Glyma.18G023500,
Glyma.18G030700, Glyma.18G033300, Glyma.18G034600, Glyma.18G040700, Glyma.18G044200, Glyma.18G078600, Glyma.18G091900, Glyma.18G117100, Glyma.18G124500, Glyma.18G133300, Glyma.18G144100, Glyma.18G206600, Glyma.18G216300, Glyma.18G219100, Glyma.18G240100, Glyma.18G242100, Glyma.18G249500, Glyma.18G251800, Glyma.18G253800, Glyma.18G258800, Glyma.18G262600, Glyma.18G263000, Glyma.18G273800, Glyma.18G285700, Glyma.18G290500,
Glyma.18G296900, Glyma.19G004800, Glyma.19G006500, Glyma.19G013000, Glyma.19G015500, Glyma.19G019100, Glyma.19G030600, Glyma.19G033300, Glyma.19G044300, Glyma.19G049300, Glyma.19G066800, Glyma.19G091100, Glyma.19G109400, Glyma.19G118500, Glyma.19G122700, Glyma.19G141700, Glyma.19G163600, Glyma.19G167500, Glyma.19G174000, Glyma.19G192200, Glyma.19G201400, Glyma.19G211700, Glyma.19G214500, Glyma.19G223900, Glyma.19G224200,
Glyma.19G224400, Glyma.19G246000, Glyma.19G247600, Glyma.20G017400, Glyma.20G020600, Glyma.20G020700, Glyma.20G054700, Glyma.20G064500, Glyma.20G077700, Glyma.20G078200, Glyma.20G103400, Glyma.20G107000, Glyma.20G146000, Glyma.20G149600, Glyma.20G156700, Glyma.20G171300, Glyma.20G183700, Glyma.20G193700, Glyma.20G200100, Glyma.20G201600, Glyma.20G230600, Glyma.20G244700, Glyma.U039100
